Pathway: Ribosome biogenesis in eukaryotes - Faucicola osloensis
KEGG pathway mos03008
Organism: Faucicola osloensis (Prokaryotes > Bacteria > other Gammaproteobacteria > Faucicola)
The steps and any description are KEGG's general ones. This genome's genes are matched to them by orthology.
Class: Genetic Information Processing > Translation

Genes
rnc (AXE82_08340): ribonuclease III [K03685; EC 3.1.26.3]
AXE82_02745: oligoribonuclease [K13288; EC 3.1.-.-]
